RUFY3: predicted functional interactions
Reactome functional interaction network. Organism: Homo sapiens.

- RUFY3 has a predicted functional interaction (classifier score) with MAPT (0.91).